ubiquinol-8 biosynthesis (prokaryotic) in Fucus serratus
Subsystem of 16bestgem Fucus serratus MALE, a genome-scale metabolic model of Fucus serratus. It holds 4 reactions and 5 genes.

1. 2-octaprenyl-6-hydroxyphenyl methylase
   S-adenosyl-L-methionine + 3-(all-trans-octaprenyl)benzene-1,2-diol => 2-methoxy-6-(all-trans-octaprenyl)phenol + S-adenosyl-L-homocysteine + H+  (cytosol)
   Genes: F_serratus_M_contig656_17533_1 and F_serratus_M_contig1090_847_1

2. 2-Octaprenyl-6-methoxy-benzoquinol methylase
   S-adenosyl-L-methionine + 2-methoxy-6-all trans-octaprenyl-1,4-benzoquinol => H+ + S-adenosyl-L-homocysteine + 6-methoxy-3-methyl-2-all-trans-octaprenyl-1,4-benzoquinol  (cytosol)
   Genes: F_serratus_M_contig91_20514_1

3. Hydroxybenzoate octaprenyltransferase
   all-trans-octaprenyl diphosphate + 4-Hydroxybenzoate => 4-hydroxy-3-octaprenylbenzoate + diphosphate  (cytosol)
   Genes: (F_serratus_M_contig438_13404_1) or (F_serratus_M_contig174_4682_1)

4. 3-Dimethylubiquinonol 3-methyltransferase
   S-adenosyl-L-methionine + 3-demethylubiquinol-8 => H+ + ubiquinol-8 + S-adenosyl-L-homocysteine  (cytosol)
   Genes: F_serratus_M_contig656_17533_1 and F_serratus_M_contig1090_847_1

Genes: F_serratus_M_contig656_17533_1, F_serratus_M_contig1090_847_1, F_serratus_M_contig91_20514_1, F_serratus_M_contig438_13404_1, F_serratus_M_contig174_4682_1